Biosynthesis of siderophore group nonribosomal peptides - Pseudomonas simiae PCL1751
KEGG pathway pfw01053
Organism: Pseudomonas simiae PCL1751 (Prokaryotes > Bacteria > other Gammaproteobacteria > Pseudomonas)
Derived from the reference map by orthology, which does not show that the pathway is active here.
Class: Metabolism > Metabolism of terpenoids and polyketides

Reactions
Chorismate <=> Isochorismate (R01717, EC 5.4.4.2). Catalysed by salicylate biosynthesis isochorismate synthase: pchA (PF1751_v1c25680).
2,3-Dihydroxybenzoate => Enterochelin. 6 ATP + 3 2,3-Dihydroxybenzoate + 3 L-Serine <=> Enterochelin + 6 AMP + 6 Diphosphate (R07644, EC 6.3.2.14). Catalysed by enterobactin synthetase component D / holo-[acyl-carrier protein] synthase: pcpS (PF1751_v1c42300); 2,3-dihydroxybenzoate---[aryl-carrier protein] ligase: pchD (PF1751_v1c25710).
Isochorismate => Salicylate. Isochorismate <=> Salicylate + Pyruvate (R06602, EC 4.2.99.21). Catalysed by isochorismate pyruvate lyase: pchB (PF1751_v1c25690), PF1751_v1c47450.

Other genes on the map
PF1751_v1c25800: enantio-pyochelin synthetase F [K12240; EC 6.2.1.69]
